Organism: Acinetobacter genomosp. 33YU. Proteins placed by automatic annotation (unreviewed entries).

Member: dTDP-4-dehydrorhamnose reductase (EC 1.1.1.133). Genes: AC058_14270 (A0A1V2UU47)
  dTDP-beta-L-rhamnose + NADP(+) = dTDP-4-dehydro-beta-L-rhamnose + NADPH + H(+) [RHEA:21796]

Pathway: LPS O-antigen biosynthesis (bacterial outer membrane biogenesis) in Acinetobacter genomosp. 33YU.
